Organism: Aureimonas jatrophae. Proteins placed by automatic annotation (unreviewed entries).

Sub-pathway: N(2)-acetyl-L-ornithine from L-glutamate
Step 1 of 4: amino-acid N-acetyltransferase (EC 2.3.1.1); glutamate N-acetyltransferase (EC 2.3.1.35). Genes: argJ (SAMN05192530_10529, A0A1H0I9F7)
  L-glutamate + acetyl-CoA = N-acetyl-L-glutamate + CoA + H(+) [RHEA:24292]
  N(2)-acetyl-L-ornithine + L-glutamate = N-acetyl-L-glutamate + L-ornithine [RHEA:15349]
Step 2 of 4: acetylglutamate kinase (EC 2.7.2.8). Genes: argB (SAMN05192530_11824, A0A1H0N8E9)
  N-acetyl-L-glutamate + ATP = N-acetyl-L-glutamyl 5-phosphate + ADP [RHEA:14629]
Step 3 of 4: N-acetyl-gamma-glutamyl-phosphate reductase (EC 1.2.1.38). Genes: argC (SAMN05192530_103333, A0A1H0GTZ8)
  N-acetyl-L-glutamate 5-semialdehyde + phosphate + NADP(+) = N-acetyl-L-glutamyl 5-phosphate + NADPH + H(+) [RHEA:21588]
Step 4 of 4: acetylornithine transaminase (EC 2.6.1.11). Genes: argD (SAMN05192530_10956, A0A1H0L684)
  N(2)-acetyl-L-ornithine + 2-oxoglutarate = N-acetyl-L-glutamate 5-semialdehyde + L-glutamate [RHEA:18049]

Sub-pathway: carbamoyl phosphate from bicarbonate
Step 1 of 1: carbamoyl-phosphate synthase (glutamine-hydrolyzing) (EC 6.3.5.5). Genes: carA (SAMN05192530_11038, A0A1H0LHS4)
  hydrogencarbonate + L-glutamine + 2 ATP + H2O = carbamoyl phosphate + L-glutamate + 2 ADP + phosphate + 2 H(+) [RHEA:18633]
  L-glutamine + H2O = L-glutamate + NH4(+) [RHEA:15889]
Step 1 of 1: carbamoyl-phosphate synthase (glutamine-hydrolyzing) (EC 6.3.5.5); carbamoyl-phosphate synthase (ammonia) (EC 6.3.4.16). Genes: carB (SAMN05192530_11039, A0A1H0LHK7)
  hydrogencarbonate + L-glutamine + 2 ATP + H2O = carbamoyl phosphate + L-glutamate + 2 ADP + phosphate + 2 H(+) [RHEA:18633]
  hydrogencarbonate + NH4(+) + 2 ATP = carbamoyl phosphate + 2 ADP + phosphate + 2 H(+) [RHEA:18029]

Sub-pathway: L-arginine from L-ornithine and carbamoyl phosphate
Step 2 of 3: argininosuccinate synthase (EC 6.3.4.5). Genes: argG (SAMN05192530_10126, A0A1H0BVY9)
  L-citrulline + L-aspartate + ATP = 2-(N(omega)-L-arginino)succinate + AMP + diphosphate + H(+) [RHEA:10932]
Step 3 of 3: argininosuccinate lyase (EC 4.3.2.1). Genes: argH (SAMN05192530_10572, A0A1H0ICM0)
  2-(N(omega)-L-arginino)succinate = fumarate + L-arginine [RHEA:24020]

Pathway: L-arginine biosynthesis (amino-acid biosynthesis) in Aureimonas jatrophae.
